Organism: Belliella baltica DSM 15883. Proteins placed by automatic annotation (unreviewed entries).

Sub-pathway: UDP-alpha-D-glucuronate from UDP-alpha-D-glucose
Step 1 of 1: UDP-glucose 6-dehydrogenase (EC 1.1.1.22). Genes: Belba_2369 (I3Z6R1), Belba_2394 (I3Z6T6)
  UDP-alpha-D-glucose + 2 NAD(+) + H2O = UDP-alpha-D-glucuronate + 2 NADH + 3 H(+) [RHEA:23596]

Pathway: UDP-alpha-D-glucuronate biosynthesis (nucleotide-sugar biosynthesis) in Belliella baltica DSM 15883.
